A KEGG organism pathway
Organism: Symmachiella dynata (Prokaryotes > Bacteria > Planctomycetota > Symmachiella)
Genes are placed on KEGG's reference pathway by orthology. The organism may not use every step.

## Genes
* dnaK_1 (Mal52_05150): molecular chaperone DnaK [K04043]
* dnaK_2 (Mal52_20100): molecular chaperone DnaK [K04043]
* dnaK_3 (Mal52_33220): molecular chaperone DnaK [K04043]
* dnaK_4 (Mal52_48150): molecular chaperone DnaK [K04043]
* groL_1 (Mal52_25820): chaperonin GroEL [K04077; EC 5.6.1.7]
* groL5 (Mal52_46250): chaperonin GroEL [K04077; EC 5.6.1.7]
* groL_2 (Mal52_46270): chaperonin GroEL [K04077; EC 5.6.1.7]
* htpG (Mal52_18740): molecular chaperone HtpG [K04079]

Name of this pathway: Integrated stress response (ISR) signaling pathway - Symmachiella dynata
KEGG pathway sdyn04156
Class: Cellular Processes > Cell growth and death
